# Edwardsiella tarda LADL99-302

Carbohydrate-active enzymes of this genome, by CAZy family (locus or protein name [GenBank protein]).
Taxonomy ID: 636
Lineage: cellular organisms; Bacteria; Pseudomonadati; Pseudomonadota; Gammaproteobacteria; Enterobacterales; Hafniaceae; Edwardsiella
Glycoside Hydrolases (GH) in 30 proteins; GlycosylTransferases (GT) in 34 proteins; Polysaccharide Lyases (PL) in 2 proteins; Carbohydrate Esterases (CE) in 3 proteins; Carbohydrate-Binding Modules (CBM) in 6 proteins

GH1 (1): DCF79_02235 [UCQ18295.1]
GH2 (1): DCF79_07480 [UCQ19249.1]
GH3 (2): DCF79_09075 (NagZ) [UCQ16517.1]; DCF79_05315 (BglX) [UCQ18842.1]
GH4 (2): DCF79_02065 [UCQ18264.1]; DCF79_07570 [UCQ19265.1]
GH8 (1): DCF79_00485 (BcsZ) [UCQ17980.1]
GH13 (1): DCF79_08115 [UCQ19362.1]
GH20 (1): DCF79_03965 [UCQ19438.1]
GH23 (5): DCF79_13855 (SltY) [UCQ19518.1]; DCF79_03725 [UCQ18556.1]; DCF79_15185 (MltC) [UCQ17629.1]; DCF79_12750 (MltF) [UCQ17186.1]; DCF79_09205 [UCQ16542.1]
GH23+CBM50+CBM50 (1): DCF79_02945 (MltD) [UCQ18419.1]
GH24 (1): DCF79_05110 (LysB) [UCQ18805.1]
GH73 (1): DCF79_10700 (FlgJ) [UCQ16813.1]
GH77 (1): DCF79_00850 (MalQ) [UCQ18045.1]
GH102 (1): DCF79_13020 (MltA) [UCQ17240.1]
GH103 (1): DCF79_04480 (MltB) [UCQ18688.1]
GH105 (1): DCF79_04380 [UCQ18668.1]
GH108 (3): DCF79_07915 [UCQ19329.1]; DCF79_04675 [UCQ18724.1]; DCF79_11140 [UCQ16893.1]
GH154 (1): DCF79_04395 [UCQ18671.1]
GH186 (1): DCF79_11320 [UCQ16927.1]
GHnc (1): DCF79_06625 (MltG) [UCQ19090.1]
GT2 (8): DCF79_11315 (MdoH) [UCQ16926.1]; DCF79_07465 [UCQ19246.1]; DCF79_16120 [UCQ17788.1]; DCF79_00475 (BcsA) [UCQ17978.1]; DCF79_10485 (ArnC) [UCQ16773.1]; DCF79_10890 [UCQ16846.1]; DCF79_16165 [UCQ17797.1]; DCF79_07500 [UCQ19253.1]
GT4 (6): DCF79_16155 [UCQ17795.1]; DCF79_16135 [UCQ17791.1]; DCF79_16130 [UCQ17790.1]; DCF79_10875 [UCQ16843.1]; DCF79_10880 [UCQ16844.1]; DCF79_16150 [UCQ17794.1]
GT5 (1): DCF79_00825 (GlgA) [UCQ18040.1]
GT9 (3): DCF79_16110 (RfaF) [UCQ17786.1]; DCF79_16145 (RfaQ) [UCQ17793.1]; DCF79_16115 (RfaC) [UCQ17787.1]
GT19 (1): DCF79_12860 (LpxB) [UCQ17208.1]
GT26 (1): DCF79_15950 (RffM) [UCQ17754.1]
GT28 (1): DCF79_13400 (MurG) [UCQ17310.1]
GT30 (1): DCF79_16160 (WaaA) [UCQ17796.1]
GT35 (3): DCF79_03610 (GlgP) [UCQ18533.1]; DCF79_00820 (GlgP) [UCQ19554.1]; DCF79_00855 (MalP) [UCQ18046.1]
GT51 (3): DCF79_00995 (MrcA) [UCQ18073.1]; DCF79_13910 (MtgA) [UCQ17399.1]; DCF79_13120 (MrcB) [UCQ17256.1]
GT56 (1): DCF79_15960 [UCQ17756.1]
GT83 (1): DCF79_10470 (ArnT) [UCQ16770.1]
GT119 (2): DCF79_13405 (FtsW) [UCQ17311.1]; DCF79_03775 (MrdB) [UCQ18566.1]
GT120 (1): DCF79_15955 (WzyE) [UCQ17755.1]
GT121 (1): DCF79_16125 [UCQ17789.1]
PL8 (2): DCF79_02485 [UCQ18342.1]; DCF79_02480 [UCQ18341.1]
CE9 (2): DCF79_04375 (NagA) [UCQ19443.1]; DCF79_03935 (NagA) [UCQ18591.1]
CE11 (1): DCF79_13370 (LpxC) [UCQ17305.1]
CBM34+GH13 (1): DCF79_12240 (MalZ) [UCQ17089.1]
CBM48+GH13 (2): DCF79_00835 (GlgX) [UCQ18042.1]; DCF79_00840 (GlgB) [UCQ18043.1]
CBM50 (1): DCF79_02685 (NlpD) [UCQ18380.1]
CBM50+CBM50 (1): DCF79_14820 (AmiB) [UCQ19529.1]